L-methionine biosynthesis via salvage pathway in Streptomyces griseofuscus

Class: Amino-acid biosynthesis. Proteins placed by automatic annotation (unreviewed entries).

Sub-pathway: L-methionine from S-methyl-5-thio-alpha-D-ribose 1-phosphate
Step 1 of 6: S-methyl-5-thioribose-1-phosphate isomerase (EC 5.3.1.23). Genes: mtnA (CQW44_18000, A0A3R8QFX0)
  5-(methylsulfanyl)-alpha-D-ribose 1-phosphate = 5-(methylsulfanyl)-D-ribulose 1-phosphate [RHEA:19989]
